A KEGG organism pathway
Organism: Natrinema halophilum (Prokaryotes > Archaea > Methanobacteriota > Natrinema)
The steps and any description are KEGG's general ones. This genome's genes are matched to them by orthology.

[Reaction sequence 1]
1. GTP => (8S)-3',8-Cyclo-7,8-dihydroguanosine 5'-triphosphate. GTP + S-Adenosyl-L-methionine + Reduced acceptor <=> (8S)-3',8-Cyclo-7,8-dihydroguanosine 5'-triphosphate + 5'-Deoxyadenosine + L-Methionine + Acceptor (R09394, EC 4.1.99.22). Catalysed by GTP 3',8-cyclase: moaA (HYG82_04955).
2. (8S)-3',8-Cyclo-7,8-dihydroguanosine 5'-triphosphate => Precursor Z. (8S)-3',8-Cyclo-7,8-dihydroguanosine 5'-triphosphate + H2O <=> Precursor Z + Diphosphate (R11372, EC 4.6.1.17). Catalysed by cyclic pyranopterin monophosphate synthase: moaC (HYG82_07145).
3. Precursor Z => Molybdopterin. Precursor Z + 2 Thiocarboxy-[sulfur-carrier protein] <=> Molybdopterin + 2 Sulfur-carrier protein (R09395, EC 2.8.1.12). Catalysed by molybdopterin synthase catalytic subunit: HYG82_11445.
4. Molybdopterin => Adenylated molybdopterin. ATP + Molybdopterin <=> Diphosphate + Adenylated molybdopterin (R09726, EC 2.7.7.75). Catalysed by molybdopterin adenylyltransferase: HYG82_18040, HYG82_19810.
5. Adenylated molybdopterin => Molybdoenzyme molybdenum cofactor. Adenylated molybdopterin + Molybdate <=> Molybdoenzyme molybdenum cofactor + AMP + H2O (R09735, EC 2.10.1.1). Catalysed by molybdopterin molybdotransferase: HYG82_11340, HYG82_11360.

[Further reactions]
  7,8-Dihydroneopterin 3'-triphosphate => 7,8-Dihydroneopterin. 7,8-Dihydroneopterin 3'-triphosphate + 3 H2O <=> 7,8-Dihydroneopterin + 3 Orthophosphate (R04620, EC 3.1.3.1). Catalysed by alkaline phosphatase D: HYG82_11860, family, HYG82_15575, HYG82_20400.
  7,8-Dihydroneopterin => 6-(Hydroxymethyl)-7,8-dihydropterin. 7,8-Dihydroneopterin <=> Glycolaldehyde + 6-(Hydroxymethyl)-7,8-dihydropterin (R03504, EC 4.1.2.25). Catalysed by dihydroneopterin aldolase: HYG82_18210.
  6-(Hydroxymethyl)-7,8-dihydropterin => 6-Hydroxymethyl-7,8-dihydropterin diphosphate. ATP + 6-(Hydroxymethyl)-7,8-dihydropterin <=> AMP + 6-Hydroxymethyl-7,8-dihydropterin diphosphate (R03503, EC 2.7.6.3). Catalysed by 2-amino-4-hydroxy-6-hydroxymethyldihydropteridine diphosphokinase: HYG82_02115.
  6-(Hydroxymethyl)-7,8-dihydropterin => Dihydropteroate. 6-(Hydroxymethyl)-7,8-dihydropterin + 4-Aminobenzoate <=> Dihydropteroate + H2O (R03066, EC 2.5.1.15). Catalysed by dihydropteroate synthase: folP (HYG82_02110); dihydrofolate synthase / dihydropteroate synthase: folP (HYG82_10095).
  6-Hydroxymethyl-7,8-dihydropterin diphosphate => Dihydropteroate. 6-Hydroxymethyl-7,8-dihydropterin diphosphate + 4-Aminobenzoate <=> Diphosphate + Dihydropteroate (R03067, EC 2.5.1.15). Catalysed by dihydropteroate synthase: folP; dihydrofolate synthase / dihydropteroate synthase: folP.
  Dihydropteroate => Dihydrofolate. ATP + Dihydropteroate + L-Glutamate <=> ADP + Orthophosphate + Dihydrofolate (R02237, EC 6.3.2.12). Catalysed by dihydrofolate synthase / dihydropteroate synthase: folP.
  Dihydrofolate <=> Tetrahydrofolate. Tetrahydrofolate + NAD+ <=> Dihydrofolate + NADH + H+ (R00936, EC 1.5.1.3). Catalysed by dihydrofolate reductase: HYG82_01240.
  Dihydrofolate <=> Tetrahydrofolate. Tetrahydrofolate + NADP+ <=> Dihydrofolate + NADPH + H+ (R00939, EC 1.5.1.3). Catalysed by dihydrofolate reductase: HYG82_01240.
  7,8-Dihydroneopterin 3'-triphosphate => 6-Carboxy-5,6,7,8-tetrahydropterin. 7,8-Dihydroneopterin 3'-triphosphate + H2O <=> 6-Carboxy-5,6,7,8-tetrahydropterin + Acetaldehyde + Triphosphate (R09959, EC 4.1.2.50). Catalysed by 6-pyruvoyltetrahydropterin/6-carboxytetrahydropterin synthase: HYG82_00615, HYG82_14300, HYG82_18345.
  6-Carboxy-5,6,7,8-tetrahydropterin => 7-Carboxy-7-carbaguanine. 6-Carboxy-5,6,7,8-tetrahydropterin <=> 7-Carboxy-7-carbaguanine + Ammonia (R10002, EC 4.3.99.3). Catalysed by 7-carboxy-7-deazaguanine synthase: HYG82_00610, HYG82_18340.
  7-Carboxy-7-carbaguanine => 7-Cyano-7-carbaguanine. 2 ATP + Ammonia + 7-Carboxy-7-carbaguanine <=> 2 AMP + 2 Diphosphate + 7-Cyano-7-carbaguanine (R09978, EC 6.3.4.20). Catalysed by 7-cyano-7-deazaguanine synthase: queC (HYG82_00605), queC (HYG82_18335).
  7,8-Dihydroneopterin 3'-triphosphate => 6-Pyruvoyltetrahydropterin. 7,8-Dihydroneopterin 3'-triphosphate <=> 6-Pyruvoyltetrahydropterin + Triphosphate (R04286, EC 4.2.3.12). Catalysed by 6-pyruvoyltetrahydropterin/6-carboxytetrahydropterin synthase: HYG82_00615, HYG82_14300, HYG82_18345.
  GTP => 7,8-Dihydroneopterin 2',3'-cyclic phosphate. GTP + H2O <=> 7,8-Dihydroneopterin 2',3'-cyclic phosphate + Formate + Diphosphate (R10348, EC 3.5.4.39). Catalysed by GTP cyclohydrolase IV: mptA (HYG82_15840).
  Dihydrofolate <=> Folate. Dihydrofolate + NAD+ <=> Folate + NADH + H+ (R02235, EC 1.5.1.3). Catalysed by dihydrofolate reductase: HYG82_01240.
  Folate => Tetrahydrofolate. Tetrahydrofolate + 2 NAD+ <=> Folate + 2 NADH + 2 H+ (R00937, EC 1.5.1.3). Catalysed by dihydrofolate reductase: HYG82_01240.
  Folate => Tetrahydrofolate. Tetrahydrofolate + 2 NADP+ <=> Folate + 2 NADPH + 2 H+ (R00940, EC 1.5.1.3). Catalysed by dihydrofolate reductase: HYG82_01240.
  Dihydrofolate <=> Folate. Dihydrofolate + NADP+ <=> Folate + NADPH + H+ (R02236, EC 1.5.1.3). Catalysed by dihydrofolate reductase: HYG82_01240.
  4a-Hydroxytetrahydrobiopterin => Dihydrobiopterin. 4a-Hydroxytetrahydrobiopterin <=> Dihydrobiopterin + H2O (R04734, EC 4.2.1.96). Catalysed by 4a-hydroxytetrahydrobiopterin dehydratase: HYG82_10205.
  7,8-Dihydrobiopterin => Tetrahydrobiopterin. Tetrahydrobiopterin + NADP+ <=> 7,8-Dihydrobiopterin + NADPH + H+ (R11765, EC 1.5.1.3). Catalysed by dihydrofolate reductase: HYG82_01240.
  Molybdoenzyme molybdenum cofactor => Guanylyl molybdenum cofactor. Molybdoenzyme molybdenum cofactor + GTP <=> Guanylyl molybdenum cofactor + Diphosphate (R11581, EC 2.7.7.77). Catalysed by molybdenum cofactor guanylyltransferase: HYG82_00580, HYG82_12920.
  5-Phospho-alpha-D-ribose 1-diphosphate + 4-Hydroxybenzoate => 4-(beta-D-Ribofuranosyl)phenol 5'-phosphate. 5-Phospho-alpha-D-ribose 1-diphosphate + 4-Hydroxybenzoate <=> 4-(beta-D-Ribofuranosyl)phenol 5'-phosphate + CO2 + Diphosphate (R11102, EC 2.4.2.54). Catalysed by beta-ribofuranosylaminobenzene 5'-phosphate synthase: HYG82_05345.

[Other genes on the map]
  [EC:3.1.3.1]

[Compounds on the reference map, across all species]
GTP; Tetrahydrofolate; 5-Phospho-alpha-D-ribose 1-diphosphate; 4-Hydroxybenzoate; Chorismate; Glycolaldehyde; Dihydrobiopterin; Tetrahydrobiopterin; Dihydrofolate; Folate; 4-Aminobenzoate; Sepiapterin; Dihydropteroate; 5,6,7,8-Tetrahydromethanopterin; 6-(Hydroxymethyl)-7,8-dihydropterin; 2,5-Diamino-6-(5-phospho-D-ribosylamino)pyrimidin-4(3H)-one; Pyrimidodiazepine; 7,8-Dihydrobiopterin; THF-polyglutamate; 6-Pyruvoyltetrahydropterin; 6-Lactoyl-5,6,7,8-tetrahydropterin; 6-Hydroxymethyl-7,8-dihydropterin diphosphate; 7,8-Dihydroneopterin; 7,8-Dihydroneopterin 3'-triphosphate; Formamidopyrimidine nucleoside triphosphate; 2,5-Diaminopyrimidine nucleoside triphosphate; Molybdopterin; Dihydroneopterin phosphate; Neopterin; 7,8-Dihydromethanopterin; 2,5-Diamino-6-(5'-triphosphoryl-3',4'-trihydroxy-2'-oxopentyl)-amino-4-oxopyrimidine; Biopterin; THF-L-glutamate; 4-Amino-4-deoxychorismate; 4a-Hydroxytetrahydrobiopterin; 7-Cyano-7-carbaguanine; 7-Aminomethyl-7-carbaguanine; Molybdoenzyme molybdenum cofactor; Precursor Z; Tetrahydrosarcinapterin; Adenylated molybdopterin; Guanylyl molybdenum cofactor; 6-Carboxy-5,6,7,8-tetrahydropterin; 7-Carboxy-7-carbaguanine; L-threo-Tetrahydrobiopterin; 4-(beta-D-Ribofuranosyl)aniline 5'-phosphate; N-[(7,8-Dihydropterin-6-yl)methyl]-4-(beta-D-ribofuranosyl)aniline 5'-phosphate; 7,8-Dihydroneopterin 2'-phosphate; 7,8-Dihydroneopterin 2',3'-cyclic phosphate; 5,6,7,8-Tetrahydromonapterin; 7,8-Dihydromonapterin; 7,8-Dihydroxanthopterin; 7,8-Dihydromonapterin 3'-triphosphate; 4-(beta-D-Ribofuranosyl)phenol 5'-phosphate; (8S)-3',8-Cyclo-7,8-dihydroguanosine 5'-triphosphate; Cytidylyl molybdenum cofactor; Thio-molybdenum cofactor; 6-(1'-Hydroxy-2'-oxopropyl)-tetrahydropterin

This pathway is Folate biosynthesis - Natrinema halophilum.
KEGG pathway haly00790
Class: Metabolism > Metabolism of cofactors and vitamins

[Modules complete in this genome]
  Molybdenum cofactor biosynthesis, GTP => molybdenum cofactor (M00880)

[Related pathways]
  Purine metabolism; Benzoate degradation; Phenylalanine, tyrosine and tryptophan biosynthesis; One carbon pool by folate; Methane metabolism
